Purine and Pyrimidine Biosynthesis in Pseudarthrobacter phenanthrenivorans Sphe3
Subsystem of EMBL GEMs Pseudarthrobacter phenanthrenivorans Sphe3, a genome-scale metabolic model of Pseudarthrobacter phenanthrenivorans Sphe3. It holds 21 reactions and 22 genes.
The model file names no subsystems; reactions are grouped by the subsystem or pathway that their identifiers have in BiGG, VMH, KEGG or MetaCyc, so a group may be only a fragment of its pathway.

reaction | equation | compartment | EC | gene rule | PMID
ADSS: Adenylosuccinate synthase | L-Aspartate + GTP + IMP → N6-(1,2-Dicarboxyethyl)-AMP + GDP + 2 H+ + Phosphate | cytosol | 6.3.4.4 | WP_013599708.1 | -
ADSL1r: Adenylsuccinate lyase | N6-(1,2-Dicarboxyethyl)-AMP ⇌ AMP + Fumarate | cytosol | 4.3.2.2 | WP_013602826.1 | -
ADSL2r: Adenylosuccinate lyase | (S)-2-[5-Amino-1-(5-phospho-D-ribosyl)imidazole-4-carboxamido]succinate ⇌ 5-Amino-1-(5-Phospho-D-ribosyl)imidazole-4-carboxamide + Fumarate | cytosol | 4.3.2.2 | WP_013602826.1 | -
AICART: Phosphoribosylaminoimidazolecarboxamide formyltransferase | 10-Formyltetrahydrofolate + 5-Amino-1-(5-Phospho-D-ribosyl)imidazole-4-carboxamide ⇌ 5-Formamido-1-(5-phospho-D-ribosyl)imidazole-4-carboxamide + 5,6,7,8-Tetrahydrofolate | cytosol | 2.1.2.3 | WP_013600251.1 | -
IMPC: IMP cyclohydrolase | H2O + IMP ⇌ 5-Formamido-1-(5-phospho-D-ribosyl)imidazole-4-carboxamide | cytosol | 3.5.4.10 | WP_013600251.1 | -
GARFT: Phosphoribosylglycinamide formyltransferase | 10-Formyltetrahydrofolate + N1-(5-Phospho-D-ribosyl)glycinamide ⇌ N2-Formyl-N1-(5-phospho-D-ribosyl)glycinamide + H+ + 5,6,7,8-Tetrahydrofolate | cytosol | 2.1.2.2 | WP_013600248.1 | -
PRFGS: Phosphoribosylformylglycinamidine synthase | ATP + N2-Formyl-N1-(5-phospho-D-ribosyl)glycinamide + L-Glutamine + H2O → ADP + 2-(Formamido)-N1-(5-phospho-D-ribosyl)acetamidine + L-Glutamate + H+ + Phosphate | cytosol | 6.3.5.3 | WP_013599719.1 and WP_013599720.1 | -
PRAIS: Phosphoribosylaminoimidazole synthase | ATP + 2-(Formamido)-N1-(5-phospho-D-ribosyl)acetamidine → ADP + 5-amino-1-(5-phospho-D-ribosyl)imidazole + 2 H+ + Phosphate | cytosol | 6.3.3.1 | WP_013602577.1 | -
ASPCT: Aspartate carbamoyltransferase | L-Aspartate + Carbamoyl phosphate → N-Carbamoyl-L-aspartate + H+ + Phosphate | cytosol | 2.1.3.2 | WP_013601077.1 | -
DHORTS: Dihydroorotase | (S)-Dihydroorotate + H2O ⇌ N-Carbamoyl-L-aspartate + H+ | cytosol | 3.5.2.3 | WP_013600995.1 or WP_013601076.1 | -
CTPS2: CTP synthase (glutamine) | ATP + L-Glutamine + H2O + UTP → ADP + CTP + L-Glutamate + 2 H+ + Phosphate | cytosol | 6.3.4.2 | WP_041652665.1 | -
DHORD2: Dihydoorotic acid dehydrogenase (quinone8) | (S)-Dihydroorotate + Ubiquinone-8 → Orotate + Ubiquinol-8 | cytosol | - | WP_013601032.1 | -
ORPT: Orotate phosphoribosyltransferase | Orotidine 5'-phosphate + Diphosphate ⇌ Orotate + 5-Phospho-alpha-D-ribose 1-diphosphate | cytosol | 2.4.2.10 | WP_013599698.1 | -
GLUPRT: Glutamine phosphoribosyldiphosphate amidotransferase | L-Glutamine + H2O + 5-Phospho-alpha-D-ribose 1-diphosphate → L-Glutamate + Diphosphate + 5-Phospho-beta-D-ribosylamine | cytosol | 2.4.2.14 | WP_013600568.1 or WP_041652343.1 | -
PRAGSr: Phosphoribosylglycinamide synthase | ATP + Glycine + 5-Phospho-beta-D-ribosylamine ⇌ ADP + N1-(5-Phospho-D-ribosyl)glycinamide + H+ + Phosphate | cytosol | 6.3.4.13 | WP_041653140.1 | -
DHORD5: Dihydroorotic acid (menaquinone-8) | (S)-Dihydroorotate + Menaquinone 8 → Menaquinol 8 + Orotate | cytosol | - | WP_013601032.1 | -
IMPD: IMP dehydrogenase | H2O + IMP + NAD+ → H+ + NADH + Xanthosine 5'-phosphate | cytosol | 1.1.1.205 | WP_013601748.1 or WP_013601907.1 | -
GMPS: GMP synthase | ATP + Ammonium + Xanthosine 5'-phosphate → AMP + GMP + 2 H+ + Diphosphate | cytosol | 6.3.5.2 | WP_013600396.1 | -
GMPS2: GMP synthase | ATP + L-Glutamine + H2O + Xanthosine 5'-phosphate → AMP + L-Glutamate + GMP + 2 H+ + Diphosphate | cytosol | 6.3.5.2 | WP_013600396.1 or WP_041652190.1 | -
OMPDC: Orotidine-5'-phosphate decarboxylase | H+ + Orotidine 5'-phosphate → CO2 + UMP | cytosol | 4.1.1.23 | WP_013601072.1 | -
PRASCSi: Phosphoribosylaminoimidazolesuccinocarboxamide synthase | 5-amino-1-(5-phospho-D-ribosyl)imidazole-4-carboxylate + L-Aspartate + ATP → (S)-2-[5-Amino-1-(5-phospho-D-ribosyl)imidazole-4-carboxamido]succinate + ADP + H+ + Phosphate | cytosol | 6.3.2.6 | WP_013602318.1 | -